Exchange and demand reactions in Anaerotruncus sp. AT3 (metagenomic species pangenome msp_0297)
Subsystem of Gut microbiome atlas model msp_0297, a genome-scale metabolic model of Anaerotruncus sp. AT3 (metagenomic species pangenome msp_0297). It holds 140 reactions.

Boundary reactions, boundary, both ways: Cl-; Cu2+; Mg; Ca2+; H2O; H2; Fe2+; fe3; L-Alanine; L-Arginine; L-Asparagine; L-Aspartate; L-Cysteine; L-Glutamate; L-Glutamine; L-Histidine; L-Isoleucine; L-Leucine; L-Lysine; L-Methionine; L-Phenylalanine; L-Threonine; L-Tryptophan; L-Tyrosine; L-Valine; Glycine; L-Proline; Mn2+; Co2+; Folate; H+; Zn2+; L-Serine.

Boundary reactions, boundary, closed by default: Sulfate; NH3; Nitrite; O2; H2S; Allantoin; Amylotriose; BIOT; Cytidine; Cytosine; D-Alanine; Deoxyguanosine; Deoxyinosine; Deoxyuridine; D-Serine; Glycerol; GSH; Guanine; Homocysteine; L-Inositol; Ornithine; PPi; XAN; (R)-3-Hydroxybutanoate; 5'-Deoxyadenosine; Calomide; Cbl; Citrate; Cys-Gly; Glycolaldehyde; Maltohexaose; Methanol; N-Acetyl-D-glucosamine; PM; Putrescine; Salicin; Sorbitol; Spermidine; Taurine; Thiamin; TRHL; Ursin; Oxidized glutathione; Adenine; Nicotinamide; 4-Hydroxybenzoate; D-Glutamate; N-Acetyl-D-mannosamine; Siroheme; Menaquinone 7; 2-Demethylmenaquinone 8; Menaquinone 8; Ubiquinone-8; Neu5Ac; Nicotinamide ribonucleotide; 1,2-Diacyl-sn-glycerol dioctadecanoyl; Oxalate; L-Fucose; Amylose; H2O2; Sulfite.

Boundary reactions, boundary, leaves the system: Biomass; Butyrate; D-Lactate; Ethanol; Formate; L-Lactate; Propionate; CO2; Acetate; Succinate; (S,S)-2,3-Butanediol; BDOH; Acetaldehyde; Choline; Acetoacetate; Formaldehyde; Fumarate; indol; Isovaleric acid.

Boundary reactions, boundary, enters the system: Phosphate; D-Glucose; Adenosine; AMP; Deoxyadenosine; Deoxycytidine; D-Ribose; Heme; HYXN; Inosine; LACT; L-Arabinose; Maltose; Niacin; Pyridoxal; Riboflavin; Sucrose; Thyminose; Uracil; Uridine; D-Arabinose; PAN; D-Fructose; D-Mannose; L-Rhamnose; beta D-Galactose; Starch.